Phospholipid metabolism in Bifidobacterium jacchi

Class: Lipid metabolism. Proteins placed by automatic annotation (unreviewed entries).

Other members. Genes: EHS19_01330 (A0A5N5RM44)
